CTP biosynthesis via de novo pathway in Porphyromonas cangingivalis

Class: Pyrimidine metabolism. Proteins placed by automatic annotation (unreviewed entries).

Sub-pathway: UDP from UMP (UMPK route)
Step 1 of 1: UMP kinase (EC 2.7.4.22). Genes: pyrH (HQ35_04820, A0A0A2ETZ1)
  UMP + ATP = UDP + ADP [RHEA:24400]

Sub-pathway: CTP from UDP
Step 2 of 2: CTP synthase (glutamine hydrolyzing) (EC 6.3.4.2). Genes: pyrG (HQ35_08675, A0A0A2ENF5)
  UTP + L-glutamine + ATP + H2O = CTP + L-glutamate + ADP + phosphate + 2 H(+) [RHEA:26426]
  UTP + NH4(+) + ATP = CTP + ADP + phosphate + 2 H(+) [RHEA:16597]
  L-glutamine + H2O = L-glutamate + NH4(+) [RHEA:15889]
